Methane metabolism - Brevundimonas vesicularis
KEGG pathway bvc00680
Organism: Brevundimonas vesicularis (Prokaryotes > Bacteria > Alphaproteobacteria > Brevundimonas)
The steps and any description are KEGG's general ones. This genome's genes are matched to them by orthology.
Class: Metabolism > Energy metabolism

Methane is metabolized principally by methanotrophs and methanogens in the global carbon cycle. Methanotrophs consume methane as the only source of carbon, while methanogens produce methane as a metabolic byproduct. Methylotrophs, which are microorganisms that can obtain energy for growth by oxidizing one-carbon compounds, such as methanol and methane, are situated between methanotrophs and methanogens. Methanogens can obtain energy for growth by converting a limited number of substrates to methane under anaerobic conditions. Three types of methanogenic pathways are known: CO2 to methane, methanol to methane, and acetate to methane. Methanogens use 2-mercaptoethanesulfonate (CoM; coenzyme M) as the terminal methyl carrier in methanogenesis and have four enzymes for CoM biosynthesis. Coenzyme B-Coenzyme M heterodisulfide reductase (Hdr), requiring for the final reaction steps of methanogenic pathway, is divided into two types: cytoplasmic HdrABC in most methanogens and membrane-bound HdrED in Methanosarcina species. In methanotrophs and methyltrophs methane is oxidized to form formaldehyde, which is at the diverging point for further oxidation to CO2 for energy source and assimilation for biosynthesis. There are three pathways that convert formaldehyde to C2 or C3 compounds: serine pathway, ribulose monophosphate pathway, and xylulose monophosphate pathway. The first two pathways are found in prokaryotes and the third is found in yeast. As a special case of methylotrophs, various amines can be used as carbon sources in trimethylamine metabolism.

Serine biosynthesis, glycerate-3P => serine (module M00020, partly present):
Step 1: 3-Phospho-D-glycerate => 3-Phosphonooxypyruvate. 3-Phospho-D-glycerate + NAD+ <=> 3-Phosphonooxypyruvate + NADH + H+ (R01513, EC 1.1.1.95). Catalysed by D-3-phosphoglycerate dehydrogenase / 2-oxoglutarate reductase: CEP68_13665.
Step 2: 3-Phosphonooxypyruvate => O-Phospho-L-serine. O-Phospho-L-serine + 2-Oxoglutarate <=> 3-Phosphonooxypyruvate + L-Glutamate (R04173, EC 2.6.1.52). Catalysed by phosphoserine aminotransferase: CEP68_12175.
Step 3: O-Phospho-L-serine => L-Serine. Reaction R00582. No gene is listed for this step.

Formaldehyde assimilation, xylulose monophosphate pathway (module M00344, partly present):
Step 1: Formaldehyde => Glycerone. Reaction R01440. No gene is listed for this step.
Step 2: Glycerone => Glycerone phosphate. Reaction R01011. No gene is listed for this step.
Step 3: Glycerone phosphate <=> D-Fructose 1,6-bisphosphate. D-Fructose 1,6-bisphosphate <=> Glycerone phosphate + D-Glyceraldehyde 3-phosphate (R01068, EC 4.1.2.13). Catalysed by fructose-bisphosphate aldolase, class II: CEP68_12205.
Step 4: D-Fructose 1,6-bisphosphate => D-Fructose 6-phosphate. D-Fructose 1,6-bisphosphate + H2O <=> D-Fructose 6-phosphate + Orthophosphate (R00762, EC 3.1.3.11). Catalysed by fructose-1,6-bisphosphatase I: CEP68_13305.

Further reactions:
Glycine => L-Serine. 5,10-Methylenetetrahydrofolate + Glycine + H2O <=> Tetrahydrofolate + L-Serine (R00945, EC 2.1.2.1). Catalysed by glycine hydroxymethyltransferase: glyA (CEP68_00070).
2-Phospho-D-glycerate <=> Phosphoenolpyruvate. 2-Phospho-D-glycerate <=> Phosphoenolpyruvate + H2O (R00658, EC 4.2.1.11). Catalysed by enolase 1/2/3: CEP68_16200.
Phosphoenolpyruvate => Oxaloacetate. Orthophosphate + Oxaloacetate <=> H2O + Phosphoenolpyruvate + CO2 (R00345, EC 4.1.1.31). Catalysed by phosphoenolpyruvate carboxylase: CEP68_06665.
Oxaloacetate => (S)-Malate. (S)-Malate + NAD+ <=> Oxaloacetate + NADH + H+ (R00342, EC 1.1.1.37). Catalysed by malate dehydrogenase: mdh (CEP68_06805).
Acetate <=> Acetyl-CoA. ATP + Acetate + CoA <=> AMP + Diphosphate + Acetyl-CoA (R00235, EC 6.2.1.1). Catalysed by acetyl-CoA synthetase: acs (CEP68_10470).
(2R)-3-Sulfolactate => 3-Sulfopyruvate. (2R)-3-Sulfolactate + NAD+ <=> 3-Sulfopyruvate + NADH + H+ (R07136, EC 1.1.1.37). Catalysed by malate dehydrogenase: mdh.
L-Serine => 5,10-Methylenetetrahydromethanopterin. L-Serine + 5,6,7,8-Tetrahydromethanopterin <=> 5,10-Methylenetetrahydromethanopterin + Glycine + H2O (R09099, EC 2.1.2.1). Catalysed by glycine hydroxymethyltransferase: glyA.
2-Phospho-D-glycerate <=> 3-Phospho-D-glycerate (R01518, EC 5.4.2.11). Catalysed by 2,3-bisphosphoglycerate-dependent phosphoglycerate mutase: CEP68_10675.
Formaldehyde => Formate. Formaldehyde + NAD+ + H2O <=> Formate + NADH + H+ (R00604, EC 1.2.1.46). Catalysed by glutathione-independent formaldehyde dehydrogenase: CEP68_15530.
S-(Hydroxymethyl)glutathione => S-Formylglutathione. S-(Hydroxymethyl)glutathione + NAD+ <=> S-Formylglutathione + NADH + H+ (R06983, EC 1.1.1.284). Catalysed by S-(hydroxymethyl)glutathione dehydrogenase / alcohol dehydrogenase: CEP68_04305, CEP68_15545.
S-Formylglutathione => Formate. S-Formylglutathione + H2O <=> Formate + Glutathione (R00527, EC 3.1.2.12). Catalysed by S-formylglutathione hydrolase: fghA (CEP68_04295).

Compounds on the reference map, across all species:
CO2; Pyruvate; Acetyl-CoA; Acetate; Oxaloacetate; Glycine; Glyoxylate; Formate; L-Serine; Formaldehyde; Phosphoenolpyruvate; L-Tyrosine; D-Fructose 6-phosphate; Tetrahydrofolate; Glycerone phosphate; D-Glyceraldehyde 3-phosphate; Methanol; 5,10-Methylenetetrahydrofolate; (S)-Malate; Hydroxypyruvate; Glycerone; 3-Phospho-D-glycerate; D-Ribulose 5-phosphate; Methylamine; Acetyl phosphate; D-Xylulose 5-phosphate; CO; D-Glycerate; 2-Oxoadipate; D-Fructose 1,6-bisphosphate; Tyramine; Dimethylamine; Trimethylamine; Sulfoacetaldehyde; 2-Phospho-D-glycerate; Methanofuran; Coenzyme F420; Formylmethanofuran; O-Phospho-L-serine; S-Formylglutathione; N-Methyl-L-glutamate; Reduced coenzyme F420; Trimethylamine N-oxide; 5,6,7,8-Tetrahydromethanopterin; 5-Formyl-5,6,7,8-tetrahydromethanopterin; Methane; 3-Phosphonooxypyruvate; Coenzyme M; 2-(Methylthio)ethanesulfonate; 5,10-Methenyltetrahydromethanopterin; L-Malyl-CoA; 5,10-Methylenetetrahydromethanopterin; 5-Methyl-5,6,7,8-tetrahydromethanopterin; Coenzyme B; 5-Amino-6-(1-D-ribitylamino)uracil; Coenzyme M 7-mercaptoheptanoylthreonine-phosphate heterodisulfide; 3-Sulfopyruvate; D-arabino-Hex-3-ulose 6-phosphate; (2R)-O-Phospho-3-sulfolactate; (2R)-3-Sulfolactate; S-(Hydroxymethyl)glutathione; (R)-(Homo)2-citrate; 2-Oxopimelate; 2-Oxosuberate; 7-Oxoheptanoic acid; 7-Mercaptoheptanoic acid; 7-Mercaptoheptanoylthreonine; (-)-threo-Iso(homo)2-citrate; (R)-(Homo)3-citrate; (-)-threo-Iso(homo)3-citrate; 5-Methyl-H4SPT; Tetrahydrosarcinapterin; Coenzyme F420-3; Coenzyme F420-1; Coenzyme F420-0; 7,8-Didemethyl-8-hydroxy-5-deazariboflavin; (2S)-Lactyl-2-diphospho-5'-guanosine; (2S)-2-Phospholactate; cis-(Homo)2-aconitate; cis-(Homo)3-aconitate; gamma-Glutamyltyramine; (5-Formylfuran-3-yl)methyl phosphate; [5-(Aminomethyl)furan-3-yl]methyl phosphate; [5-(Aminomethyl)furan-3-yl]methyl diphosphate; (4-{4-[2-(gamma-L-Glutamylamino)ethyl]phenoxymethyl}furan-2-yl)methanamine; 5-Amino-5-(4-hydroxybenzyl)-6-(D-ribitylimino)-5,6-dihydrouracil; Dehydro coenzyme F420-0; Enolpyruvoyl-2-diphospho-5'-guanosine

Related pathways:
Glycolysis / Gluconeogenesis; Pentose phosphate pathway; Glycine, serine and threonine metabolism; Lysine biosynthesis; Glyoxylate and dicarboxylate metabolism; Other carbon fixation pathways; Riboflavin metabolism; Folate biosynthesis; Nitrogen metabolism; Sulfur metabolism
